One subsystem of Path2Models BMID000000141975, a genome-scale metabolic model of Pseudogulbenkiania sp. (strain NH8B): 1 reaction and 1 gene.
The model assigns no subsystems; reactions are grouped by the KEGG pathway of their KEGG reaction, so a group may be only a fragment of its pathway. Arrows are two-way because the pipeline did not curate directions.

1. Phosphatidylcholine 2-acylhydrolase, EC 3.1.1.4
   linoleate + 1-acylglycerophosphocholine <-> a 1,2-diacyl-sn-glycero-3-phosphocholine + H2O  (intracellular)
   Genes: NH8B_0720

Subsystem: Linoleic acid metabolism